Lipid metabolism > lipid degradation > glycerol metabolism > glycerol kinase
Beta vulgaris, MapMan bin assignment (PLAZA 5.0)

Identifier: 5.7.4.2
Parent bin: Lipid metabolism > lipid degradation > glycerol metabolism

Genes assigned to this bin (1):
- EL10Ac9g21895
